A KEGG organism pathway
Organism: Burkholderia aenigmatica (Prokaryotes > Bacteria > Betaproteobacteria > Burkholderia)
Derived from the reference map by orthology, which does not show that the pathway is active here.

Reaction sequence 1
1) beta-D-Glucose 6-phosphate => D-Glucono-1,5-lactone 6-phosphate. beta-D-Glucose 6-phosphate + NADP+ <=> D-Glucono-1,5-lactone 6-phosphate + NADPH + H+ (R02736, EC 1.1.1.363, 1.1.1.49). Catalysed by glucose-6-phosphate 1-dehydrogenase: zwf (L3V59_04725), zwf (L3V59_27975). Alternatively: beta-D-Glucose 6-phosphate + NAD+ <=> D-Glucono-1,5-lactone 6-phosphate + NADH + H+ (R10907, EC 1.1.1.363). Catalysed by glucose-6-phosphate 1-dehydrogenase: zwf.
2) D-Glucono-1,5-lactone 6-phosphate => 6-Phospho-D-gluconate. D-Glucono-1,5-lactone 6-phosphate + H2O <=> 6-Phospho-D-gluconate (R02035, EC 3.1.1.31). Catalysed by 6-phosphogluconolactonase: pgl (L3V59_04720); 6-phosphogluconolactonase: L3V59_39525, L3V59_12520, L3V59_13595.
3) 6-Phospho-D-gluconate => D-Ribulose 5-phosphate. 6-Phospho-D-gluconate + NADP+ <=> D-Ribulose 5-phosphate + CO2 + NADPH + H+ (R01528, EC 1.1.1.44). Catalysed by 6-phosphogluconate dehydrogenase: gndA (L3V59_34490). Alternatively: 6-Phospho-D-gluconate + NAD+ <=> D-Ribulose 5-phosphate + CO2 + NADH + H+ (R10221, EC 1.1.1.343). Catalysed by 6-phosphogluconate dehydrogenase: gndA.
4) D-Ribulose 5-phosphate <=> D-Xylulose 5-phosphate (R01529, EC 5.1.3.1). Catalysed by ribulose-phosphate 3-epimerase: rpe (L3V59_02470).
5) From the product of step 3: D-Ribulose 5-phosphate <=> D-Ribose 5-phosphate. D-Ribose 5-phosphate <=> D-Ribulose 5-phosphate (R01056, EC 5.3.1.6). Catalysed by ribose 5-phosphate isomerase A: rpiA (L3V59_08455).
6) D-Ribose 5-phosphate + D-Xylulose 5-phosphate <=> Sedoheptulose 7-phosphate + D-Glyceraldehyde 3-phosphate. Sedoheptulose 7-phosphate + D-Glyceraldehyde 3-phosphate <=> D-Ribose 5-phosphate + D-Xylulose 5-phosphate (R01641, EC 2.2.1.1). Catalysed by transketolase: tkt (L3V59_03010).
7) Sedoheptulose 7-phosphate + D-Glyceraldehyde 3-phosphate <=> D-Erythrose 4-phosphate + D-Fructose 6-phosphate (R08575, EC 2.2.1.2). Catalysed by transaldolase: tal (L3V59_13660).
8) D-Erythrose 4-phosphate + D-Xylulose 5-phosphate <=> D-Fructose 6-phosphate + D-Glyceraldehyde 3-phosphate. D-Fructose 6-phosphate + D-Glyceraldehyde 3-phosphate <=> D-Erythrose 4-phosphate + D-Xylulose 5-phosphate (R01067, EC 2.2.1.1). Catalysed by transketolase: tkt.
9) D-Fructose 6-phosphate <=> alpha-D-Glucose 6-phosphate. alpha-D-Glucose 6-phosphate <=> D-Fructose 6-phosphate (R13199, EC 5.3.1.9). Catalysed by glucose-6-phosphate isomerase: pgi (L3V59_10940).
10) alpha-D-Glucose 6-phosphate <=> beta-D-Glucose 6-phosphate (R02739, EC 5.3.1.9). Catalysed by glucose-6-phosphate isomerase: pgi.

Reaction sequence 2
1) beta-D-Glucose 6-phosphate => D-Glucono-1,5-lactone 6-phosphate. Reaction R02736 (zwf), as in step 1 of reaction sequence 1.
2) D-Glucono-1,5-lactone 6-phosphate => 6-Phospho-D-gluconate. Reaction R02035 (pgl, L3V59_39525, L3V59_12520, L3V59_13595), as in step 2 of reaction sequence 1.
3) 6-Phospho-D-gluconate => 2-Dehydro-3-deoxy-6-phospho-D-gluconate. 6-Phospho-D-gluconate <=> 2-Dehydro-3-deoxy-6-phospho-D-gluconate + H2O (R02036, EC 4.2.1.12). Catalysed by phosphogluconate dehydratase: edd (L3V59_03130).
4) 2-Dehydro-3-deoxy-6-phospho-D-gluconate <=> D-Glyceraldehyde 3-phosphate + Pyruvate (R05605, EC 4.1.2.14). Catalysed by 2-dehydro-3-deoxyphosphogluconate aldolase / (4S)-4-hydroxy-2-oxoglutarate aldolase: eda (L3V59_03135).

Further reactions
- D-Fructose 1,6-bisphosphate <=> D-Glyceraldehyde 3-phosphate. D-Fructose 1,6-bisphosphate <=> Glycerone phosphate + D-Glyceraldehyde 3-phosphate (R01068, EC 4.1.2.13). Catalysed by fructose-bisphosphate aldolase, class I: L3V59_26225; fructose-bisphosphate aldolase, class II: fba (L3V59_15085).
- D-Ribose 5-phosphate <=> 5-Phospho-alpha-D-ribose 1-diphosphate. ATP + D-Ribose 5-phosphate <=> AMP + 5-Phospho-alpha-D-ribose 1-diphosphate (R01049, EC 2.7.6.1). Catalysed by ribose-phosphate pyrophosphokinase: L3V59_16120.
- 2-Dehydro-3-deoxy-D-gluconate => 2-Dehydro-3-deoxy-6-phospho-D-gluconate. ATP + 2-Dehydro-3-deoxy-D-gluconate <=> ADP + 2-Dehydro-3-deoxy-6-phospho-D-gluconate (R01541, EC 2.7.1.45). Catalysed by 2-dehydro-3-deoxygluconokinase: L3V59_09810.
- D-Glyceraldehyde 3-phosphate => 3-Phospho-D-glycerate. D-Glyceraldehyde 3-phosphate + NADP+ + H2O <=> 3-Phospho-D-glycerate + NADPH + H+ (R01058, EC 1.2.1.9). Catalysed by glyceraldehyde-3-phosphate dehydrogenase (NADP+): L3V59_31830.
- D-Fructose 1,6-bisphosphate => D-Fructose 6-phosphate. D-Fructose 1,6-bisphosphate + H2O <=> D-Fructose 6-phosphate + Orthophosphate (R00762, EC 3.1.3.11). Catalysed by fructose-1,6-bisphosphatase I: L3V59_05025.
- alpha-D-Glucose 6-phosphate <=> beta-D-Fructose 6-phosphate (R02740, EC 5.3.1.9). Catalysed by glucose-6-phosphate isomerase: pgi.
- D-Gluconic acid => 6-Phospho-D-gluconate. ATP + D-Gluconic acid <=> ADP + 6-Phospho-D-gluconate (R01737, EC 2.7.1.12). Catalysed by gluconokinase: L3V59_03145.
- D-Gluconic acid <=> 2-Keto-D-gluconic acid. D-Gluconic acid + NADP+ <=> 2-Keto-D-gluconic acid + NADPH + H+ (R01739, EC 1.1.1.215). Catalysed by glyoxylate/hydroxypyruvate/2-ketogluconate reductase: L3V59_05495, L3V59_09800.
- D-Gluconic acid => 2-Keto-D-gluconic acid. D-Gluconic acid + FAD <=> 2-Keto-D-gluconic acid + FADH2 (R01741, EC 1.1.99.3). Catalysed by gluconate 2-dehydrogenase alpha chain: L3V59_19910; gluconate 2-dehydrogenase gamma chain: L3V59_19905.
- D-Glucose => D-Glucono-1,5-lactone. D-Glucose + Quinone <=> D-Glucono-1,5-lactone + Hydroquinone (R00305, EC 1.1.5.9). Catalysed by glucose dehydrogenase: L3V59_22560.
- D-Ribose <=> D-Ribose 5-phosphate. ATP + D-Ribose <=> ADP + D-Ribose 5-phosphate (R01051, EC 2.7.1.15). Catalysed by ribokinase: rbsK (L3V59_36100), rbsK (L3V59_08770).
- alpha-D-Ribose 1-phosphate <=> D-Ribose 5-phosphate (R01057, EC 5.4.2.2). Catalysed by phosphomannomutase / phosphoglucomutase: L3V59_04375.
- 2-Deoxy-D-ribose 5-phosphate <=> D-Glyceraldehyde 3-phosphate. 2-Deoxy-D-ribose 5-phosphate <=> D-Glyceraldehyde 3-phosphate + Acetaldehyde (R01066, EC 4.1.2.4). Catalysed by deoxyribose-phosphate aldolase: deoC (L3V59_36120).
- Deoxyribose <=> 2-Deoxy-D-ribose 5-phosphate. 2-Deoxy-D-ribose 5-phosphate + ADP <=> Deoxyribose + ATP (R02750, EC 2.7.1.15, 2.7.1.229). Catalysed by ribokinase: rbsK.

The pathway described above: Pentose phosphate pathway - Burkholderia aenigmatica
KEGG pathway baen00030
Class: Metabolism > Carbohydrate metabolism

Modules complete in this genome
- Pentose phosphate pathway (Pentose phosphate cycle) (M00004)
- PRPP biosynthesis, ribose-5P => PRPP (M00005)
- Pentose phosphate pathway, oxidative phase, glucose-6P => ribulose-5P (M00006)
- Pentose phosphate pathway, non-oxidative phase, fructose-6P => ribose-5P (M00007)
- Entner-Doudoroff pathway, glucose-6P => glyceraldehyde-3P + pyruvate (M00008)
